Gut microbiome atlas model msp_0545: Sulfur metabolism
Organism: Pseudoflavonifractor sp. An184 (metagenomic species pangenome msp_0545)
5 reactions.
The model file names no subsystems; reactions are grouped by the subsystem or pathway that their identifiers have in BiGG, VMH, KEGG or MetaCyc, so a group may be only a fragment of its pathway.

- H2O + 3-phosphoadenylylsulfate -> Phosphate + H+ + APS in the cytosol. 3'-Phospho-5'-adenylyl sulfate 3'(2')-phosphohydrolase (EC 3.1.3.7), no gene assigned.
- H2O + O2 + S -> H+ + Sulfite in the cytosol. Sulfur:oxygen oxidoreductase (EC 1.13.11.18), no gene assigned.
- H2O + O2 + Sulfite -> H2O2 + Sulfate + H+ in the cytosol. Sulfite:oxygen oxidoreductase (EC 1.8.3.1), no gene assigned.
- 3 NADPH + 4 H+ + Sulfite -> 3 H2O + 3 NADP + H2S in the cytosol. hydrogen-sulfide:NADP+ oxidoreductase (EC 1.8.1.2, 1.8.2.2), no gene assigned.
- Sulfite + Thiocyanate -> HCN + H2S2O3 in the cytosol. thiosulfate:cyanide sulfurtranserase (EC 2.8.1.1), no gene assigned.